Organism: Saccharopolyspora aridisoli. Proteins placed by automatic annotation (unreviewed entries).

Sub-pathway: succinyl-CoA from propanoyl-CoA
Step 3 of 3: methylmalonyl-CoA mutase (EC 5.4.99.2). Genes: mutA (E1161_26500, A0A4R4U6T3)
  (R)-methylmalonyl-CoA = succinyl-CoA [RHEA:22888]

Pathway: propanoyl-CoA degradation (metabolic intermediate metabolism) in Saccharopolyspora aridisoli.
